Organism: Faecalibaculum rodentium. Proteins placed by automatic annotation (unreviewed entries).

Sub-pathway: D-fructose 6-phosphate from D-ribulose 5-phosphate and formaldehyde
Step 1 of 2: 3-hexulose-6-phosphate synthase (EC 4.1.2.43). Genes: AALO17_19710 (A0A140DWS8)
  D-ribulose 5-phosphate + formaldehyde = D-arabino-hex-3-ulose 6-phosphate [RHEA:25201]

Pathway: formaldehyde assimilation via RuMP pathway (one-carbon metabolism) in Faecalibaculum rodentium.
